Organism: Flagellimonas pacifica. Proteins placed by automatic annotation (unreviewed entries).

Sub-pathway: L-homocysteine from O-succinyl-L-homoserine
Step 1 of 1. Genes: metZ (SAMN06265377_2722, A0A285MUP3)
  O-succinyl-L-homoserine + hydrogen sulfide = L-homocysteine + succinate [RHEA:27826]

Sub-pathway: L-homoserine from L-aspartate
Step 1 of 3: aspartate kinase (EC 2.7.2.4). Genes: SAMN06265377_1048 (A0A285MDY6)
  L-aspartate + ATP = 4-phospho-L-aspartate + ADP [RHEA:23776]
Step 1 of 3: aspartate kinase (EC 2.7.2.4); homoserine dehydrogenase (EC 1.1.1.3). Genes: SAMN06265377_1298 (A0A285MVI7), SAMN06265377_2724 (A0A285MWJ2)
  L-aspartate + ATP = 4-phospho-L-aspartate + ADP [RHEA:23776]
  L-homoserine + NAD(+) = L-aspartate 4-semialdehyde + NADH + H(+) [RHEA:15757]
  L-homoserine + NADP(+) = L-aspartate 4-semialdehyde + NADPH + H(+) [RHEA:15761]
Step 2 of 3: aspartate-semialdehyde dehydrogenase (EC 1.2.1.11). Genes: asd (SAMN06265377_0566, A0A285MCL0)
  L-aspartate 4-semialdehyde + phosphate + NADP(+) = 4-phospho-L-aspartate + NADPH + H(+) [RHEA:24284]

Sub-pathway: L-methionine from L-homocysteine (MetH route)
Step 1 of 1: methionine synthase (EC 2.1.1.13). Genes: SAMN06265377_2710 (A0A285MW26)
  (6S)-5-methyl-5,6,7,8-tetrahydrofolate + L-homocysteine = (6S)-5,6,7,8-tetrahydrofolate + L-methionine [RHEA:11172]

Pathway: L-methionine biosynthesis via de novo pathway (amino-acid biosynthesis) in Flagellimonas pacifica.
